A KEGG organism pathway
Organism: Mus pahari (shrew mouse) (Eukaryotes > Animals > Mammals > Rodents)
Genes are placed on KEGG's reference pathway by orthology. The organism may not use every step.

[Reaction sequence 1]
Step 1: N-Acylsphingosine => Galactosylceramide. UDP-alpha-D-galactose + N-Acylsphingosine <=> UDP + Galactosylceramide (R01500, EC 2.4.1.47). Catalysed by ceramide galactosyltransferase: Ugt8 (110320435).
Step 2: Galactosylceramide => Sulfatide. 3'-Phosphoadenylyl sulfate + Galactosylceramide <=> Adenosine 3',5'-bisphosphate + Sulfatide (R04017, EC 2.8.2.11). Catalysed by galactosylceramide sulfotransferase: Gal3st1 (110330858).
Step 3: New starting compound: 1-Alkyl-2-acylglycerol => Galactosyl-1-alkyl-2-acylglycerol. 1-Alkyl-2-acylglycerol + UDP-alpha-D-galactose <=> Galactosyl-1-alkyl-2-acylglycerol + UDP (R10804, EC 2.4.1.47). Catalysed by ceramide galactosyltransferase: Ugt8.
Step 4: Galactosyl-1-alkyl-2-acylglycerol => Seminolipid. 3'-Phosphoadenylyl sulfate + Galactosyl-1-alkyl-2-acylglycerol <=> Adenosine 3',5'-bisphosphate + Seminolipid (R10805, EC 2.8.2.11). Catalysed by galactosylceramide sulfotransferase: Gal3st1.

[Further reactions]
1-(1-Alkenyl)-sn-glycero-3-phosphocholine => sn-Glycero-3-phosphocholine. 1-(1-Alkenyl)-sn-glycero-3-phosphocholine + H2O <=> Aldehyde + sn-Glycero-3-phosphocholine (R02745, EC 3.3.2.2). Catalysed by alkenylglycerophosphocholine hydrolase: Tmem86b (110336976).
sn-Glycero-3-phosphoethanolamine => 1-(1-Alkenyl)-sn-glycero-3-phosphoethanolamine. 1-(1-Alkenyl)-sn-glycero-3-phosphoethanolamine + H2O <=> Aldehyde + sn-Glycero-3-phosphoethanolamine (R03415, EC 3.3.2.2). Catalysed by alkenylglycerophosphocholine hydrolase: Tmem86b.
1-(1-Alkenyl)-sn-glycero-3-phosphoethanolamine => O-1-Alk-1-enyl-2-acyl-sn-glycero-3-phosphoethanolamine. Acyl-CoA + 1-(1-Alkenyl)-sn-glycero-3-phosphoethanolamine <=> CoA + O-1-Alk-1-enyl-2-acyl-sn-glycero-3-phosphoethanolamine (R04413, EC 2.3.1.121). Catalysed by lysophospholipid acyltransferase: Lpcat4 (110318388).
O-1-Alk-1-enyl-2-acyl-sn-glycero-3-phosphoethanolamine => 1-(1-Alkenyl)-sn-glycero-3-phosphoethanolamine. O-1-Alk-1-enyl-2-acyl-sn-glycero-3-phosphoethanolamine + H2O <=> 1-(1-Alkenyl)-sn-glycero-3-phosphoethanolamine + Carboxylate (R07379, EC 3.1.1.4). Catalysed by secretory phospholipase A2: Pla2g1b (110313024), Pla2g2c (110323920), Pla2g2a (110323483), Pla2g5 (110323484), Pla2g2f (110323745), Pla2g12a (110320483), Pla2g12b (110327038), Pla2g2d (110323690), Pla2g2e (110323897), Pla2g3 (110330532), 110330079; phospholipase B1, membrane-associated: Plb1 (110324523); cytosolic phospholipase A2: Pla2g4b (110317835), Pla2g4e (110319432), Pla2g4d (110318953), Pla2g4c (110336949), Pla2g4f (110318542), Pla2g4a (110321382); calcium-independent phospholipase A2: Pla2g6 (110334864); HRAS-like suppressor 3: 110336749.
1-(1-Alkenyl)-sn-glycero-3-phosphoethanolamine => 1-(1-Alkenyl)-sn-glycero-3-phosphate. 1-(1-Alkenyl)-sn-glycero-3-phosphoethanolamine + H2O <=> 1-(1-Alkenyl)-sn-glycero-3-phosphate + Ethanolamine (R07388, EC 3.1.4.39). Catalysed by ectonucleotide pyrophosphatase/phosphodiesterase family member 2: Enpp2 (110335217); lysophospholipase D: Gdpd3 (110312878), Gdpd1 (110331951).
O-1-Alk-1-enyl-2-acyl-sn-glycero-3-phosphoethanolamine <=> 1-Alkenyl-2-acylglycerol. O-1-Alk-1-enyl-2-acyl-sn-glycero-3-phosphoethanolamine + CMP <=> 1-Alkenyl-2-acylglycerol + CDP-ethanolamine (R07384, EC 2.7.8.1). Catalysed by ethanolaminephosphotransferase: Selenoi (110324444); choline/ethanolamine phosphotransferase: Cept1 (110320080).
O-1-Alk-1-enyl-2-acyl-sn-glycero-3-phosphoethanolamine => 2-Acyl-1-(1-alkenyl)-sn-glycero-3-phosphate. O-1-Alk-1-enyl-2-acyl-sn-glycero-3-phosphoethanolamine + H2O <=> 2-Acyl-1-(1-alkenyl)-sn-glycero-3-phosphate + Ethanolamine (R07385, EC 3.1.4.4). Catalysed by phospholipase D1/2: Pld2 (110331978), Pld1 (110320262); phospholipase D3/4: Pld3 (110323226), Pld4 (110324672).
1-Alkyl-2-acetyl-sn-glycerol => 2-Acetyl-1-alkyl-sn-glycero-3-phosphocholine. CDP-choline + 1-Alkyl-2-acetyl-sn-glycerol <=> CMP + 2-Acetyl-1-alkyl-sn-glycero-3-phosphocholine (R04321, EC 2.7.8.2). Catalysed by diacylglycerol cholinephosphotransferase: Chpt1 (110326383); choline/ethanolamine phosphotransferase: Cept1.
2-Acetyl-1-alkyl-sn-glycero-3-phosphocholine => 1-Organyl-2-lyso-sn-glycero-3-phosphocholine. 2-Acetyl-1-alkyl-sn-glycero-3-phosphocholine + H2O <=> 1-Organyl-2-lyso-sn-glycero-3-phosphocholine + Acetate (R04452, EC 3.1.1.47). Catalysed by platelet-activating factor acetylhydrolase: Pafah2 (110323520), Pla2g7 (110335800); platelet-activating factor acetylhydrolase IB subunit alpha: Pafah1b1 (110332739); platelet-activating factor acetylhydrolase IB subunit beta/gamma: Pafah1b2 (110317762), Pafah1b3 (110336585).
1-Organyl-2-lyso-sn-glycero-3-phosphocholine => 2-Acetyl-1-alkyl-sn-glycero-3-phosphocholine. Acetyl-CoA + 1-Organyl-2-lyso-sn-glycero-3-phosphocholine <=> CoA + 2-Acetyl-1-alkyl-sn-glycero-3-phosphocholine (R03437, EC 2.3.1.67). Catalysed by lysophosphatidylcholine acyltransferase / lyso-PAF acetyltransferase: Lpcat1 (110328798), 110330910, Lpcat2 (110337531); lysophospholipid acyltransferase: Lpcat4.
1-Organyl-2-lyso-sn-glycero-3-phosphocholine => 1-Radyl-2-acyl-sn-glycero-3-phosphocholine. Acyl-CoA + 1-Organyl-2-lyso-sn-glycero-3-phosphocholine <=> CoA + 1-Radyl-2-acyl-sn-glycero-3-phosphocholine (R03438, EC 2.3.1.23). Catalysed by lysophosphatidylcholine acyltransferase / lyso-PAF acetyltransferase: Lpcat1, 110330910, Lpcat2.
1-Radyl-2-acyl-sn-glycero-3-phosphocholine => 1-Organyl-2-lyso-sn-glycero-3-phosphocholine. 1-Radyl-2-acyl-sn-glycero-3-phosphocholine + H2O <=> 1-Organyl-2-lyso-sn-glycero-3-phosphocholine + Carboxylate (R07387, EC 3.1.1.4). Catalysed by secretory phospholipase A2: Pla2g1b, Pla2g2c, Pla2g2a, Pla2g5, Pla2g2f, Pla2g12a, Pla2g12b, Pla2g2d, Pla2g2e, Pla2g3, 110330079; phospholipase B1, membrane-associated: Plb1; cytosolic phospholipase A2: Pla2g4b, Pla2g4e, Pla2g4d, Pla2g4c, Pla2g4f, Pla2g4a; calcium-independent phospholipase A2: Pla2g6; HRAS-like suppressor 3: 110336749.
2-Acyl-1-alkyl-sn-glycero-3-phosphate => 1-Alkyl-2-acylglycerol. 2-Acyl-1-alkyl-sn-glycero-3-phosphate + H2O <=> 1-Alkyl-2-acylglycerol + Orthophosphate (R04162, EC 3.1.3.4). Catalysed by phospholipid phosphatase: Plpp2 (110326500), Plpp1 (110328777), Plpp3 (110323294).
1-Alkyl-2-acylglycerol => 1-Alkyl-2-acylglycerophosphoethanolamine. CDP-ethanolamine + 1-Alkyl-2-acylglycerol <=> CMP + 1-Alkyl-2-acylglycerophosphoethanolamine (R06364, EC 2.7.8.1). Catalysed by ethanolaminephosphotransferase: Selenoi; choline/ethanolamine phosphotransferase: Cept1.
1-Alkyl-2-acylglycerophosphoethanolamine => O-1-Alk-1-enyl-2-acyl-sn-glycero-3-phosphoethanolamine. 1-Alkyl-2-acylglycerophosphoethanolamine + 2 Ferrocytochrome b5 + Oxygen + 2 H+ <=> O-1-Alk-1-enyl-2-acyl-sn-glycero-3-phosphoethanolamine + 2 Ferricytochrome b5 + 2 H2O (R04571, EC 1.14.19.77). Catalysed by plasmanylethanolamine desaturase: Peds1 (110317661).
1-Alkyl-2-acylglycerol => 1-Radyl-2-acyl-sn-glycero-3-phosphocholine. 1-Alkyl-2-acylglycerol + CDP-choline <=> 1-Radyl-2-acyl-sn-glycero-3-phosphocholine + CMP (R07389, EC 2.7.8.2). Catalysed by diacylglycerol cholinephosphotransferase: Chpt1; choline/ethanolamine phosphotransferase: Cept1.
Acylglycerone phosphate => O-Alkylglycerone phosphate. Acylglycerone phosphate + Long-chain alcohol <=> O-Alkylglycerone phosphate + Long-chain acid anion (R04311, EC 2.5.1.26). Catalysed by alkyldihydroxyacetonephosphate synthase: Agps (110317757).

[Other genes on the map]
[EC:3.1.4.39]

This pathway is Ether lipid metabolism - Mus pahari (shrew mouse).
KEGG pathway mpah00565
Class: Metabolism > Lipid metabolism

[Modules complete in this genome]
Sulfoglycolipids biosynthesis, ceramide/1-alkyl-2-acylglycerol => sulfatide/seminolipid (M00067)
